Streptomycin biosynthesis - Caulobacter mirabilis
KEGG pathway cmb00521
Organism: Caulobacter mirabilis (Prokaryotes > Bacteria > Alphaproteobacteria > Caulobacter)
Genes are placed on KEGG's reference pathway by orthology. The organism may not use every step.
Class: Metabolism > Biosynthesis of other secondary metabolites

Reactions
D-Glucose 1-phosphate <=> D-Glucose 6-phosphate (R08639, EC 5.4.2.2). Catalysed by phosphomannomutase / phosphoglucomutase: CSW64_16960.
1D-myo-Inositol 3-phosphate => myo-Inositol. 1D-myo-Inositol 3-phosphate + H2O <=> myo-Inositol + Orthophosphate (R01187, EC 3.1.3.25). Catalysed by myo-inositol-1(or 4)-monophosphatase: CSW64_04110, CSW64_02935.
D-Glucose => D-Glucose 6-phosphate. ATP + D-Glucose <=> ADP + D-Glucose 6-phosphate (R00299, EC 2.7.1.2). Catalysed by glucokinase: CSW64_08275.
